Chorismate biosynthesis in Christiangramia gaetbulicola

Class: Metabolic intermediate biosynthesis. Proteins placed by automatic annotation (unreviewed entries).

Sub-pathway: chorismate from D-erythrose 4-phosphate and phosphoenolpyruvate
Step 3 of 7: 3-dehydroquinate dehydratase (EC 4.2.1.10). Genes: aroQ (C8P64_1371, A0A2T6AGB9)
  3-dehydroquinate = 3-dehydroshikimate + H2O [RHEA:21096]
Step 5 of 7: shikimate kinase (EC 2.7.1.71). Genes: aroK (C8P64_2670, A0A2T6AEK3)
  shikimate + ATP = 3-phosphoshikimate + ADP + H(+) [RHEA:13121]
Step 6 of 7: 3-phosphoshikimate 1-carboxyvinyltransferase (EC 2.5.1.19). Genes: aroA (C8P64_0247, A0A2T6AKB6)
  3-phosphoshikimate + phosphoenolpyruvate = 5-O-(1-carboxyvinyl)-3-phosphoshikimate + phosphate [RHEA:21256]
Step 7 of 7: chorismate synthase (EC 4.2.3.5). Genes: aroC (C8P64_1590, A0A2T6AGX6)
  5-O-(1-carboxyvinyl)-3-phosphoshikimate = chorismate + phosphate [RHEA:21020]
